nitrate reduction II (assimilatory)

Organism: Zea mays CML277
Source: MaizeGDB_E2P2_CML277 E2P2 pathway table (computationally predicted pathway/genome database)

Reactions in order:
1. H+ + nitrate + NADH => nitrite + H2O + NAD+ (EC 1.7.1.1; NITRATE-REDUCTASE-NADH-RXN)
   enzyme: nitrate reductase (NADH), encoded by Zm00024ab038460, Zm00024ab179360, Zm00024ab249530
2. nitrite + 6 reduced ferredoxin [iron-sulfur] cluster + 8 H+ => ammonium + 2 H2O + 6 oxidized ferredoxin [iron-sulfur] cluster (EC 1.7.7.1; FERREDOXIN--NITRITE-REDUCTASE-RXN)
   enzyme: ferredoxin--nitrite reductase, encoded by Zm00024ab196840, Zm00024ab259970
3. ammonium + L-glutamate + ATP => H+ + L-glutamine + ADP + phosphate (EC 6.3.1.2; GLUTAMINESYN-RXN)
   enzyme: glutamine synthetase, encoded by Zm00024ab009670, Zm00024ab047590, Zm00024ab055970, Zm00024ab060670, Zm00024ab100280, Zm00024ab193630, Zm00024ab257950, Zm00024ab408380, Zm00024ab443170

Genes (14): Zm00024ab038460, Zm00024ab179360, Zm00024ab249530, Zm00024ab196840, Zm00024ab259970, Zm00024ab009670, Zm00024ab047590, Zm00024ab055970, Zm00024ab060670, Zm00024ab100280, Zm00024ab193630, Zm00024ab257950, Zm00024ab408380, Zm00024ab443170

Identifier: PWY-381
Synonyms: nitrate assimilation
Pathway class: Nitrate Reduction
Evidence in the reference record: computational

Summary (from the reference record of this pathway):
In plants, nitrate is an important source of nitrogen. Nitrate assimilation begins with the uptake of nitrate from the soil by the root. Root epidermal and cortical cells are the first to actively transport nitrate into their cytosols. Nitrate then crosses the endodermis of the root and is released into the xylem. After long distance transport up the xylem, nitrate is again actively transported into the cells of the leaf. Once in the cell, nitrate can be stored in the vacuole (due to toxicity) or reduced to nitrite by the enzyme nitrate reductase (NR). Nitrite is transported into the chloroplast, where it is reduced to ammonia by nitrite reductase (NiR). The final step of the pathway is the incorporation of ammonia into glutamine by glutamine synthetase.
